External stimuli response > pathogen > pattern-triggered immunity (PTI) network > nematode elicitor response > receptor protein kinase (NILR)
Amborella trichopoda, MapMan bin assignment (PLAZA 5.0)

Identifier: 26.9.1.3.1
Parent bin: External stimuli response > pathogen > pattern-triggered immunity (PTI) network > nematode elicitor response

Genes assigned to this bin (1):
- ATR0706G255
